Organism: Zea mays M162W
Source: MaizeGDB_E2P2_M162W E2P2 pathway table (computationally predicted pathway/genome database)

Steps:
1. L-glutamate + L-cysteine + ATP => γ-L-glutamyl-L-cysteine + ADP + phosphate + H+ (EC 6.3.2.2)
   enzyme: glutamate--cysteine ligase, encoded by Zm00033ab249720, Zm00033ab281330, Zm00033ab376170
2. glycine + γ-L-glutamyl-L-cysteine + ATP => glutathione + ADP + phosphate + H+ (EC 6.3.2.3)
   enzyme: glutathione synthase, encoded by Zm00033ab121350, Zm00033ab121370, Zm00033ab121440, Zm00033ab121480, Zm00033ab121490, Zm00033ab121540, Zm00033ab121550, Zm00033ab133220, Zm00033ab145330, Zm00033ab231780, Zm00033ab418030, Zm00033ab447610

Genes (15): Zm00033ab249720, Zm00033ab281330, Zm00033ab376170, Zm00033ab121350, Zm00033ab121370, Zm00033ab121440, Zm00033ab121480, Zm00033ab121490, Zm00033ab121540, Zm00033ab121550, Zm00033ab133220, Zm00033ab145330, Zm00033ab231780, Zm00033ab418030, Zm00033ab447610

Pathway name: glutathione biosynthesis

Identifier: GLUTATHIONESYN-PWY
Pathway class: Reductant Biosynthesis
Part of: γ-glutamyl cycle
Evidence in the reference record: experimental

Summary (from the reference record of this pathway):
General background: The tripeptide thiol glutathione (GSH; L-γ-glutamyl-L-cysteinylglycine) is ubiquitous in the vast majority of organisms. It is considered the most abundant low-molecular weight plant thiol reaching concentrations up to 2-3 mM in the cytoplasm [PMID 11489184]. In plants glutathione is linked to many processes, particularly to such involved in protection against a variety of environmental stresses [PMID 1530873]. Glutathione is an antioxidant that counteracts reactive oxygen species thus reducing oxidative stress. It is recognized as a major player in detoxifying xenobiotics [PMID 16665956] by forming less reactive or storage conjugates catalyzed by GHS S-transferases [PMID 15012285]. Glutathione has also been reported to detoxify air pollutants such as ozone and sulfur dioxide [PMID 16668420]. GHS is discussed as important storage form of reduced sulfur regulating inter-organ sulfur allocation and its biosynthesis seems to be coupled with the sulfate assimilation pathway (see sulfate reduction II (assimilatory)) [PMID 12481075]. Moreover, glutathione appears to act as signaling compound and its homeostasis is crucial for various pathways involved in cellular defense and sulfur metabolism [PMID 11997376]. Another main function of glutathione is to dispose supra-optimal concentrations of heavy metals such as cadmium that might affect enzyme functions and metabolic networks in plants. As a precursor for phytochelatin, the principal metal-binding agent in plants, glutathione is considered a vital component for the detoxification of heavy metals [PMID 16594069] [PMID 11402187]. About the pathway: The biosynthesis of glutathione is universally catalyzed in all organisms by two enzymes, glutamate-cysteine ligase [PMID 7937837] [PMID 15180996] regarded as the rate-limiting step of the pathway [PMID 1112810] and glutathione synthetase [PMID 8612643] [PMID 8914526] [PMID 15302873]. Those two steps comprise the conversion of L- glutamate, L-cysteine, glycine and 2 ATP to glutathione. The regulation of the plant enzymes is unlike those reported from other eucaryotes. For the glutamate-cysteine ligase a conformational change has been observed as means to modify enzyme activities in response to redox conditions. That differs from mammalian enzymes that regulate activity through a regulatory subunit of the enzyme [PMID 15180996].
